Pathway: ABC transporters - Leptospira milleri
KEGG pathway lmil02010
Organism: Leptospira milleri (Prokaryotes > Bacteria > Spirochaetota > Leptospira)
Genes are placed on KEGG's reference pathway by orthology. The organism may not use every step.
Only part of this genome's gene assignments is listed here.
Class: Environmental Information Processing > Membrane transport

## Interactions and regulation (reference wiring, genes placed by orthology)
  Sulfate/Thiosulfate is linked to cysT (relation type not given).
  Lipopolysaccharide is linked to AB3N58_04185 [wzm] (relation type not given).
  Lipopolysaccharide is linked to lptB (relation type not given).

## Genes
  cysT (AB3N58_05395): sulfate/thiosulfate transport system permease protein [K02046]
  lptB (AB3N58_07615): lipopolysaccharide export system ATP-binding protein [K06861; EC 7.5.2.5]
  AB3N58_04185: ABC transporter permease [K09690]
  AB3N58_01670: ATP-binding cassette domain-containing protein [K11004]
